Arginine and proline metabolism in Pseudoxanthomonas suwonensis J1
Subsystem of EMBL GEMs Pseudoxanthomonas suwonensis J1, a genome-scale metabolic model of Pseudoxanthomonas suwonensis J1. It holds 31 reactions and 21 genes.
The model file names no subsystems; reactions are grouped by the subsystem or pathway that their identifiers have in BiGG, VMH, KEGG or MetaCyc, so a group may be only a fragment of its pathway.

1. Acetylornithine deacetylase, EC 3.5.1.16
   N2-Acetyl-L-ornithine + H2O => Acetate + Ornithine  (cytosol)
   Genes: WP_052629640.1 or WP_052632101.1

2. Ornithine carbamoyltransferase, EC 2.1.3.3
   Carbamoyl phosphate + Ornithine <=> L-Citrulline + H+ + Phosphate  (cytosol)
   Genes: WP_052629644.1

3. Argininosuccinate synthase, EC 6.3.4.5
   L-Aspartate + ATP + L-Citrulline => AMP + N(omega)-(L-Arginino)succinate + H+ + Diphosphate  (cytosol)
   Genes: WP_052629643.1

4. Argininosuccinate lyase, EC 4.3.2.1
   N(omega)-(L-Arginino)succinate <=> L-Arginine + Fumarate  (cytosol)
   Genes: WP_052629637.1

5. Arginine decarboxylase, EC 4.1.1.19
   L-Arginine + H+ => Agmatine + CO2  (cytosol)
   Genes: WP_052631485.1

6. Arginine succinyltransferase, EC 2.3.1.109
   L-Arginine + Succinyl-CoA => CoA + H+ + N2-Succinyl-L-arginine  (cytosol)

7. Succinylarginine dihydrolase, EC 3.5.3.23
   2 H+ + 2 H2O + N2-Succinyl-L-arginine => CO2 + 2 Ammonium + N2-Succinyl-L-ornithine  (cytosol)
   Genes: WP_082112851.1

8. Succinylornithine transaminase, EC 2.6.1.81
   2-Oxoglutarate + N2-Succinyl-L-ornithine => L-Glutamate + N2-Succinyl-L-glutamate 5-semialdehyde  (cytosol)
   Genes: WP_082112851.1

9. N-acetylglutamate synthase, EC 2.3.1.1
   Acetyl-CoA + L-Glutamate => N-Acetyl-L-glutamate + CoA + H+  (cytosol)

10. Acetylornithine transaminase, EC 2.6.1.11
   N2-Acetyl-L-ornithine + 2-Oxoglutarate <=> N-Acetyl-L-glutamate 5-semialdehyde + L-Glutamate  (cytosol)
   Genes: WP_082112851.1

11. N-acetylornithine deacetylase
   N-Acetyl-L-glutamate 5-semialdehyde + H2O => Acetate + L-Glutamate 5-semialdehyde  (cytosol)
   Genes: WP_052632101.1

12. L-glutamate 5-semialdehyde dehydratase (spontaneous)
   L-Glutamate 5-semialdehyde => 1-Pyrroline-5-carboxylate + H+ + H2O  (cytosol)
   Genes: none (spontaneous)

13. 1-pyrroline-5-carboxylate dehydrogenase, EC 1.5.1.12
   1-Pyrroline-5-carboxylate + 2 H2O + NAD+ => L-Glutamate + H+ + NADH  (cytosol)
   Genes: WP_052631439.1

14. Glutamate 5-kinase, EC 2.7.2.11
   ATP + L-Glutamate => ADP + L-Glutamate 5-phosphate  (cytosol)
   Genes: WP_052629635.1

15. Glutamate-5-semialdehyde dehydrogenase, EC 1.2.1.41
   L-Glutamate 5-phosphate + H+ + NADPH => L-Glutamate 5-semialdehyde + NADP+ + Phosphate  (cytosol)
   Genes: WP_052629634.1

16. 2-keto-4-methylthiobutyrate transamination, EC 2.6.1.5, 2.6.1.57
   L-Glutamate + 2-keto-4-methylthiobutyrate => 2-Oxoglutarate + L-Methionine  (cytosol)
   Genes: WP_052631615.1

17. 4-aminobutyrate transaminase, EC 2.6.1.19
   4-Aminobutanoate + 2-Oxoglutarate => L-Glutamate + Succinic semialdehyde  (cytosol)

18. Succinate-semialdehyde dehydrogenase (NAD), EC 1.2.1.24
   H2O + NAD+ + Succinic semialdehyde => 2 H+ + NADH + Succinate  (cytosol)
   Genes: WP_052630040.1

19. Succinate-semialdehyde dehydrogenase (NADP), EC 1.2.1.79
   H2O + NADP+ + Succinic semialdehyde => 2 H+ + NADPH + Succinate  (cytosol)
   Genes: WP_052630040.1

20. Pyrroline-5-carboxylate reductase, EC 1.5.1.2
   1-Pyrroline-5-carboxylate + 2 H+ + NADPH => NADP+ + L-Proline  (cytosol)
   Genes: WP_052630032.1

21. Proline dehydrogenase, EC 1.5.99.8
   FAD + L-Proline => 1-Pyrroline-5-carboxylate + FADH2 + H+  (cytosol)
   Genes: WP_052631439.1

22. Succinylglutamic semialdehyde dehydrogenase, EC 1.2.1.71
   H2O + NAD+ + N2-Succinyl-L-glutamate 5-semialdehyde => 2 H+ + NADH + N2-Succinyl-L-glutamate  (cytosol)

23. Succinylglutamate desuccinylase, EC 3.5.1.96
   H2O + N2-Succinyl-L-glutamate => L-Glutamate + Succinate  (cytosol)

24. Adenosylmethionine decarboxylase, EC 4.1.1.50
   S-Adenosyl-L-methionine + H+ => S-Adenosylmethioninamine + CO2  (cytosol)
   Genes: WP_052631247.1

25. Spermidine synthase, EC 2.5.1.16
   S-Adenosylmethioninamine + Putrescine => 5-Methylthioadenosine + H+ + Spermidine  (cytosol)
   Genes: WP_052631486.1 or WP_052633863.1

26. 5  methylthioadenosine phosphorylase, EC 2.4.2.28
   5-Methylthioadenosine + Phosphate => Adenine + 5-Methylthio-5-deoxy-D-ribose 1-phosphate  (cytosol)
   Genes: WP_052629531.1

27. 5-methylthioribose-1-phosphate isomerase, EC 5.3.1.23
   5-Methylthio-5-deoxy-D-ribose 1-phosphate <=> 5-Methylthio-5-deoxy-D-ribulose 1-phosphate  (cytosol)
   Genes: WP_052633446.1

28. 5-Methylthio-5-deoxy-D-ribulose 1-phosphate dehydratase, EC 4.2.1.109
   5-Methylthio-5-deoxy-D-ribulose 1-phosphate => H2O + 2,3-diketo-5-methylthio-1-phosphopentane  (cytosol)
   Genes: WP_052634107.1

29. 2,3-diketo-5-methylthio-1-phosphopentane degradation reaction
   H2O + O2 + 2,3-diketo-5-methylthio-1-phosphopentane => Formate + 2 H+ + Phosphate + 2-keto-4-methylthiobutyrate  (cytosol)

30. Arginine decarboxylase, EC 4.1.1.19
   L-Arginine + H+ => Agmatine + CO2  (periplasm)
   Genes: WP_052631485.1

31. Carbamoyl-phosphate synthase (glutamine-hydrolysing), EC 6.3.5.5
   2 ATP + L-Glutamine + H2O + Bicarbonate => 2 ADP + Carbamoyl phosphate + L-Glutamate + 2 H+ + Phosphate  (cytosol)
   Genes: WP_052633415.1 or WP_052634113.1 or (WP_052633415.1 and WP_052634113.1)

Genes: WP_052629640.1, WP_052632101.1, WP_082112851.1, WP_052631247.1, WP_052631485.1, WP_052629637.1, WP_052629643.1, WP_052633415.1, WP_052634113.1, WP_052629634.1, WP_052629635.1, WP_052634107.1, WP_052629531.1, WP_052633446.1, WP_052629644.1, WP_052631439.1, WP_052630032.1, WP_052631486.1, WP_052633863.1, WP_052630040.1, WP_052631615.1